S-adenosyl-L-methionine biosynthesis in Candidatus Acidiferrum panamense

Class: Amino-acid biosynthesis. Proteins placed by automatic annotation (unreviewed entries).

Other members. Genes: HRJ53_25975 (A0A7V8NVU1)
